Fatty acid beta-oxidation in Flagellimonas meridianipacifica

Class: Lipid metabolism. Proteins placed by automatic annotation (unreviewed entries).

Member: 3-hydroxyacyl-CoA dehydrogenase (EC 1.1.1.35). Genes: CLV81_2751 (A0A2T0MA16)
  a (3S)-3-hydroxyacyl-CoA + NAD(+) = a 3-oxoacyl-CoA + NADH + H(+) [RHEA:22432]
